Organism: Mucilaginibacter paludis DSM 18603. Proteins placed by automatic annotation (unreviewed entries).

Sub-pathway: dUMP from dCTP (dUTP route)
Step 2 of 2: dUTP diphosphatase (EC 3.6.1.23). Genes: dut (Mucpa_4246, H1Y509)
  dUTP + H2O = dUMP + diphosphate + H(+) [RHEA:10248]

Pathway: dUMP biosynthesis (pyrimidine metabolism) in Mucilaginibacter paludis DSM 18603.
